Nitrogen metabolism in Klebsiella oxytoca CAV1099
Subsystem of AGORA2 Klebsiella oxytoca CAV1099, a genome-scale metabolic model of Klebsiella oxytoca CAV1099, version 2.01. It holds 3 reactions and 2 genes.
Reactions are grouped by the subsystem they have in other AGORA2 strains.

1. nitric oxide dioxygenase, EC 1.14.12.17
   NADH + 2 Nitric oxide + 2 O2 => H+ + NAD+ + 2 Nitrate  (cytoplasm)
   Genes: Klebsiella_oxytoca_CAV1099__.RAST.CDS.5082
   MetaNetX MNXR3849

2. nitric oxide dioxygenase, EC 1.14.12.17
   NADPH + 2 Nitric oxide + 2 O2 => H+ + NADP+ + 2 Nitrate  (cytoplasm)
   Genes: Klebsiella_oxytoca_CAV1099__.RAST.CDS.5082
   MetaNetX MNXR3850

3. Ureidoglycolate hydrolase, EC 3.5.3.19
   H2O + 2 H+ + (-)-Ureidoglycolate => CO2 + glyoxylate + 2 Ammonium  (cytoplasm)
   Genes: Klebsiella_oxytoca_CAV1099__.RAST.CDS.2105
   MetaNetX MNXR84388